4-hydroxyphenylacetate degradation in Neisseria animalis

Class: Aromatic compound metabolism. Proteins placed by automatic annotation (unreviewed entries).

Other members. Genes: hpaC (D0T90_04115, A0A5P3MRR4)
